# Nucleotide excision repair - Xenorhabdus bovienii CS03
KEGG pathway xbv03420
Organism: Xenorhabdus bovienii CS03 (Prokaryotes > Bacteria > Enterobacteria > Xenorhabdus)
The steps and any description are KEGG's general ones. This genome's genes are matched to them by orthology.
Class: Genetic Information Processing > Replication and repair

Nucleotide excision repair (NER) is a mechanism to recognize and repair bulky DNA damage caused by compounds, environmental carcinogens, and exposure to UV-light. In humans hereditary defects in the NER pathway are linked to at least three diseases: xeroderma pigmentosum (XP), Cockayne syndrome (CS), and trichothiodystrophy (TTD). The repair of damaged DNA involves at least 30 polypeptides within two different sub-pathways of NER known as transcription-coupled repair (TCR-NER) and global genome repair (GGR-NER). TCR refers to the expedited repair of lesions located in the actively transcribed strand of genes by RNA polymerase II (RNAP II). In GGR-NER the first step of damage recognition involves XPC-hHR23B complex together with XPE complex (in prokaryotes, uvrAB complex). The following steps of GGR-NER and TCR-NER are similar.

Genes
  mfd (XBW1_2473): Transcription-repair-coupling factor [K03723; EC 5.6.2.4]
  uvrA (XBW1_4103): UvrABC system protein A [K03701]
  uvrB (XBW1_3458): UvrABC system protein B [K03702]
  uvrC (XBW1_2885): UvrABC system protein C [K03703]
  uvrD (XBW1_4504): DNA helicase II [K03657; EC 5.6.2.4]
  polA (XBW1_0369): DNA polymerase I [K02335; EC 2.7.7.7]
  ligB (XBW1_0265): DNA ligase B [K01972; EC 6.5.1.2]
  ligA (XBW1_1819): DNA ligase [K01972; EC 6.5.1.2]
